Lipid metabolism > phytosterol metabolism > plant sterol pathway > sterol delta8-delta7 isomerase
Zea mays, MapMan bin assignment (MapMan store resource 537)

Identifier: 5.5.1.4
Parent bin: Lipid metabolism > phytosterol metabolism > plant sterol pathway

Genes assigned to this bin (2):
- LOC103649921 (probable 3-beta-hydroxysteroid-Delta(8),Delta(7)-isomerase)
- LOC732747 (sterol-8,7-isomerase)
